Organism: Mus musculus (translated from human by orthology)
Evidence: text mining, prediction, high-throughput screens or automatic expansion of pathway diagrams; not curated as such by hand

Text-mined or predicted regulation:
Transcription factors without a cited paper, each regulates transcription of [this gene product]: Ctcf, Stat1, Tfap2c [PAZAR, DoRothEA confidence D]; E2f4 [ARACNe-GTEx, PAZAR, DoRothEA confidence D]; Ets1 [HOCOMOCO, PAZAR, DoRothEA confidence C]; Glyr1 [ReMap, DoRothEA confidence D]; Myc [ENCODE-proximal]

Target: Cct2
Identifier: P80314
Protein name: T-complex protein 1 subunit beta